Organism: Homo sapiens
Evidence: text mining, prediction, high-throughput screens or automatic expansion of pathway diagrams; not curated as such by hand

Text-mined or predicted regulation:
- Transcription factors without a cited paper, each regulates transcription of [this gene product]: CTCF, FOXA1, GATA3, STAT1, TAL1, TFAP2C, VDR [PAZAR, DoRothEA confidence D]; HOXA9 [ReMap, DoRothEA confidence D]

Intercellular roles and location: intracellular

Target: GABARAPL3
Identifier: Q9BY60
Protein name: Gamma-aminobutyric acid receptor-associated protein-like 3